GMP biosynthesis via salvage pathway in Weissella soli

Class: Purine metabolism. Proteins placed by automatic annotation (unreviewed entries).

Sub-pathway: GMP from guanine
Step 1 of 1: hypoxanthine phosphoribosyltransferase (EC 2.4.2.8). Genes: DFP99_1483 (A0A288QV28)
  IMP + diphosphate = hypoxanthine + 5-phospho-alpha-D-ribose 1-diphosphate [RHEA:17973]
  GMP + diphosphate = guanine + 5-phospho-alpha-D-ribose 1-diphosphate [RHEA:25424]
Step 1 of 1: hypoxanthine phosphoribosyltransferase (EC 2.4.2.8). Genes: DFP99_1530 (A0A288Q743)
  GMP + diphosphate = guanine + 5-phospho-alpha-D-ribose 1-diphosphate [RHEA:25424]
  IMP + diphosphate = hypoxanthine + 5-phospho-alpha-D-ribose 1-diphosphate [RHEA:17973]
